Organism: Mus musculus (translated from human by orthology)

Regulation collected from pathway and interaction resources:
1. E2f4 (Transcription factor E2F4) regulates transcription of [this gene product] [HTRIdb; PMID 17531812]

Target: Spire2
Identifier: Q8K1S6
Protein name: Protein spire homolog 2